L-methionine biosynthesis via de novo pathway in Lachnospira multipara

Class: Amino-acid biosynthesis. Proteins placed by automatic annotation (unreviewed entries).

Sub-pathway: L-homoserine from L-aspartate
Step 1 of 3: aspartate kinase (EC 2.7.2.4). Genes: SAMN05216537_12219 (A0A1H5X5C6)
  L-aspartate + ATP = 4-phospho-L-aspartate + ADP [RHEA:23776]
Step 3 of 3: homoserine dehydrogenase (EC 1.1.1.3). Genes: SAMN05216537_12218 (A0A1H5X5A6)
  L-homoserine + NADP(+) = L-aspartate 4-semialdehyde + NADPH + H(+) [RHEA:15761]

Sub-pathway: L-methionine from L-homocysteine (MetH route)
Step 1 of 1: methionine synthase (EC 2.1.1.13). Genes: SAMN05216537_1114 (A0A1H5VES7)
  (6S)-5-methyl-5,6,7,8-tetrahydrofolate + L-homocysteine = (6S)-5,6,7,8-tetrahydrofolate + L-methionine [RHEA:11172]

Sub-pathway: O-acetyl-L-homoserine from L-homoserine
Step 1 of 1: homoserine O-acetyltransferase (EC 2.3.1.31). Genes: metAA (SAMN05216537_12513, A0A1H5XBR3)
  L-homoserine + acetyl-CoA = O-acetyl-L-homoserine + CoA [RHEA:13701]
